L-histidine degradation into L-glutamate in Brevibacterium linens

Class: Amino-acid degradation. Proteins placed by automatic annotation (unreviewed entries).

Sub-pathway: N-formimidoyl-L-glutamate from L-histidine
Step 1 of 3: histidine ammonia-lyase (EC 4.3.1.3). Genes: AE0388_2770 (A0A0B9A5L5)
  L-histidine = trans-urocanate + NH4(+) [RHEA:21232]
Step 2 of 3: urocanate hydratase (EC 4.2.1.49). Genes: hutU (AE0388_2773, A0A0B8ZWR6)
  4-imidazolone-5-propanoate = trans-urocanate + H2O [RHEA:13101]
Step 3 of 3: imidazolonepropionase (EC 3.5.2.7). Genes: hutI (AE0388_2771, A0A0B9AJ23)
  4-imidazolone-5-propanoate + H2O = N-formimidoyl-L-glutamate [RHEA:23660]
